UMP biosynthesis via salvage pathway in Vibrio halioticoli NBRC 102217

Class: Pyrimidine metabolism. Proteins placed by automatic annotation (unreviewed entries).

Sub-pathway: UMP from uridine
Step 1 of 1: uridine/cytidine kinase (EC 2.7.1.48). Genes: udk (VHA01S_004_00910, V5FGZ5)
  uridine + ATP = UMP + ADP + H(+) [RHEA:16825]
  cytidine + ATP = CMP + ADP + H(+) [RHEA:24674]

Sub-pathway: uracil from uridine (phosphorylase route)
Step 1 of 1: uridine phosphorylase (EC 2.4.2.3); pyrimidine-nucleoside phosphorylase (EC 2.4.2.2). Genes: udp (VHA01S_026_00080, V5FLE3)
  uridine + phosphate = alpha-D-ribose 1-phosphate + uracil [RHEA:24388]

Sub-pathway: UMP from uracil
Step 1 of 1: uracil phosphoribosyltransferase (EC 2.4.2.9). Genes: upp (VHA01S_014_00540, V5F1P4)
  UMP + diphosphate = 5-phospho-alpha-D-ribose 1-diphosphate + uracil [RHEA:13017]
